Pathway: Cobalamin transport and metabolism - Balearica regulorum gibbericeps (East African grey crowned-crane)
KEGG pathway breg04980
Organism: Balearica regulorum gibbericeps (East African grey crowned-crane) (Eukaryotes > Animals > Birds > other Neoaves)
Genes are placed on KEGG's reference pathway by orthology. The organism may not use every step.
Only part of this genome's gene assignments is listed here.
Class: Organismal Systems > Digestive system

Interactions and regulation (reference wiring, genes placed by orthology):
* Key: -> activation, -| inhibition, => induced expression, =| repressed expression, --- binding, -+- dissociation, ..> indirect effect, -/- lost interaction, ... state change.
* MMAB -> Cob(II)alamin (binding/association)
* Cobamide coenzyme -> MMUT
* Cobamide coenzyme --- MMAA
* MMAA --- MMUT
* Hydroxocobalamin/Cyanocobalamin/Methylcobalamin -> MMACHC (binding/association)
* Cob(II)alamin --- MMADHC
* Cob(II)alamin -> MMADHC (binding/association)
* MMADHC ... Cob(II)alamin
* [Methionine synthase]-cob(II)alamin -> MTRR (binding/association)

Genes:
* MTR (104629387): methionine synthase [K00548; EC 2.1.1.13]
* MTRR (104641988): methionine synthase reductase [K00597; EC 1.16.1.8]
* MMAB (104631953): cob(I)yrinic acid a,c-diamide adenosyltransferase, mitochondrial [K00798; EC 2.5.1.17]
* MMUT (104642767): methylmalonyl-CoA mutase, mitochondrial [K01847; EC 5.4.99.2]
* ABCD4 (104633727): ATP-binding cassette sub-family D member 4 [K05678; EC 7.6.2.8]
* MMAA (104636498): GTPase [K07588; EC 3.6.5.-]
* PRDX1 (104630852): peroxiredoxin-1 [K13279; EC 1.11.1.24]
* LMBRD1 (104641368): LMBR1 domain-containing protein 1 [K14617]
* MMACHC (104630692): methylmalonic aciduria and homocystinuria type C protein [K14618; EC 1.16.1.6, 2.5.1.151]
* ZNF76 (104634971): zinc finger protein 143/76 [K20828]
* ZNF143 (104637758): zinc finger protein 143/76 [K20828]
* MMADHC (104641639): cobalamin trafficking protein CblD [K26006]
